Organism: Streptococcus pneumoniae D39
Source: SPNE373153Cyc 17.0 (computationally predicted pathway/genome database)

Steps:
1. a [lipoyl-carrier protein]-L-lysine + octanoate + ATP => a [lipoyl-carrier protein] N6-octanoyl-L-lysine + AMP + diphosphate (EC 6.3.1.20)
   enzyme: lipoate-protein ligase, encoded by SPD_1024; located in cytoplasm
2. a [lipoyl-carrier protein] N6-octanoyl-L-lysine + 2 S-adenosyl-L-methionine + 2 S2- => a [lipoyl-carrier protein] N6-lipoyl-L-lysine + 2 5'-deoxyadenosine + 2 L-methionine (EC 2.8.1.8)
   no enzyme is linked to this step in the database

Genes (1): SPD_1024

Pathway name: lipoate biosynthesis and incorporation II

Identifier: PWY0-1275
Pathway class: Lipoate Biosynthesis
Evidence: computational
